MapMan bin: Cellular respiration > oxidative phosphorylation > NADH dehydrogenase complex > non-core modules > alpha subcomplex > component NDUFA2
Species: Helianthus annuus
Database: MapMan bin assignment (PLAZA 5.0)
Identifier: 2.4.1.4.1.2
Parent bin: Cellular respiration > oxidative phosphorylation > NADH dehydrogenase complex > non-core modules > alpha subcomplex

Genes assigned to this bin (2):
- HanXRQChr05g0134241
- HanXRQChr08g0228171
